A KEGG organism pathway
Organism: Rickettsia slovaca D-CWPP (Prokaryotes > Bacteria > Alphaproteobacteria > Rickettsia)
Projected from a reference pathway through KEGG orthologs, so not all of it need apply to this organism.

[Reactions]
  L-Aspartate => 4-Phospho-L-aspartate. ATP + L-Aspartate <=> ADP + 4-Phospho-L-aspartate (R00480, EC 2.7.2.4). Catalysed by aspartate kinase: MC3_06500.
  4-Phospho-L-aspartate => L-Aspartate 4-semialdehyde. L-Aspartate 4-semialdehyde + Orthophosphate + NADP+ <=> 4-Phospho-L-aspartate + NADPH + H+ (R02291, EC 1.2.1.11). Catalysed by aspartate-semialdehyde dehydrogenase: MC3_02440.
  Glycine <=> L-Serine. 5,10-Methylenetetrahydrofolate + Glycine + H2O <=> Tetrahydrofolate + L-Serine (R00945, EC 2.1.2.1). Catalysed by glycine hydroxymethyltransferase: glyA (MC3_06425).
  Dihydrolipoylprotein => Lipoylprotein. Dihydrolipoylprotein + NAD+ <=> Lipoylprotein + NADH + H+ (R03815, EC 1.8.1.4). Catalysed by dihydrolipoyl dehydrogenase: MC3_04300, MC3_06860.
  Glycine => 5-Aminolevulinate. Succinyl-CoA + Glycine <=> 5-Aminolevulinate + CoA + CO2 (R00830, EC 2.3.1.37). Catalysed by 5-aminolevulinate synthase: MC3_07225.
  L-Serine => Phosphatidylserine. CDP-diacylglycerol + L-Serine <=> CMP + Phosphatidylserine (R01800, EC 2.7.8.8). Catalysed by CDP-diacylglycerol---serine O-phosphatidyltransferase: MC3_01880.

Name of this pathway: Glycine, serine and threonine metabolism - Rickettsia slovaca D-CWPP
KEGG pathway rsw00260
Class: Metabolism > Amino acid metabolism
